Propanoyl-CoA degradation in Halocynthiibacter styelae

Class: Metabolic intermediate metabolism. Proteins placed by automatic annotation (unreviewed entries).

Sub-pathway: succinyl-CoA from propanoyl-CoA
Step 1 of 3: propionyl-CoA carboxylase (EC 6.4.1.3). Genes: H1D41_17025 (A0A8J7IYP8)
  propanoyl-CoA + hydrogencarbonate + ATP = (S)-methylmalonyl-CoA + ADP + phosphate + H(+) [RHEA:23720]
